Organism: Macrococcus caseolyticus JCSC5402, genome GCF_000010585.1 (Bacilli); 22 of 26 orthologous groups of one pathway present.

- AlaS, Alanyl-tRNA synthetase (COG0013; EC 6.1.1.7): MCCL_RS06995 (WP_012657163.1, 874 aa)
- AsnS, Aspartyl/asparaginyl-tRNA synthetase (COG0017; EC 6.1.1.22): MCCL_RS06160 (WP_012657007.1, 431 aa)
- ArgS, Arginyl-tRNA synthetase (COG0018; EC 6.1.1.19): MCCL_RS10230 (WP_015912323.1, 551 aa)
- AspS, Aspartyl-tRNA synthetase (COG0173; EC 6.1.1.12): MCCL_RS07040 (WP_012657172.1, 592 aa)
- CysS, Cysteinyl-tRNA synthetase (COG0215; EC 6.1.1.16): MCCL_RS10510 (WP_041636219.1, 464 aa)
- GatA, Asp-tRNAAsn/Glu-tRNAGln amidotransferase A subunit or related amidase (COG0154; EC 6.3.5.7): MCCL_RS09210 (WP_012657538.1, 481 aa)
- GatB, Asp-tRNAAsn/Glu-tRNAGln amidotransferase B subunit (COG0064): MCCL_RS09205 (WP_012657537.1, 475 aa)
- GatC, Asp-tRNAAsn/Glu-tRNAGln amidotransferase C subunit (COG0721): MCCL_RS09215 (WP_012657539.1, 99 aa)
- GRS1, Glycyl-tRNA synthetase (COG0423; EC 6.1.1.14): MCCL_RS06770 (WP_012657122.1, 462 aa)
- HisS, Histidyl-tRNA synthetase (COG0124; EC 6.1.1.21): MCCL_RS07045 (WP_041636042.1, 419 aa)
- IleS, Isoleucyl-tRNA synthetase (COG0060; EC 6.1.1.5): MCCL_RS04150 (WP_012656672.1, 914 aa)
- LeuS, Leucyl-tRNA synthetase (COG0495; EC 6.1.1.4): MCCL_RS07925 (WP_193330451.1, 803 aa)
- LysU, Lysyl-tRNA synthetase (class II) (COG1190; EC 6.1.1.6): MCCL_RS10595 (WP_015912394.1, 495 aa)
- MetG, Methionyl-tRNA synthetase (COG0143; EC 6.1.1.10): MCCL_RS10735 (WP_015912421.1, 654 aa)
- PheS, Phenylalanyl-tRNA synthetase alpha subunit (COG0016; EC 6.1.1.20): MCCL_RS07360 (WP_012657232.1, 356 aa)
- PheT, Phenylalanyl-tRNA synthetase beta subunit (COG0072; EC 6.1.1.20): MCCL_RS07355 (WP_012657231.1, 799 aa)
- ProS, Prolyl-tRNA synthetase (COG0442; EC 6.1.1.15): MCCL_RS04600 (WP_012656755.1, 568 aa)
- SerS, Seryl-tRNA synthetase (COG0172; EC 6.1.1.11): MCCL_RS00070 (WP_012655924.1, 423 aa)
- TrpS, Tryptophanyl-tRNA synthetase (COG0180; EC 6.1.1.2): MCCL_RS03325 (WP_012656518.1, 330 aa)
- TyrS, Tyrosyl-tRNA synthetase (COG0162; EC 6.1.1.1): MCCL_RS07770 (WP_012657311.1, 417 aa)
- ThrS, Threonyl-tRNA synthetase (COG0441; EC 6.1.1.3): MCCL_RS07460 (WP_012657252.1, 642 aa)
- ValS, Valyl-tRNA synthetase (COG0525; EC 6.1.1.9): MCCL_RS07205 (WP_041636437.1, 877 aa)
Not found in this genome: GlyS (COG0751), GlyQ (COG0752), LysS (COG1384), SepRS (COG2024)

Pathway or system: Aminoacyl-tRNA synthetases.
